A KEGG organism pathway
Organism: Hwangdonia lutea (Prokaryotes > Bacteria > Bacteroidota > Hwangdonia)
Derived from the reference map by orthology, which does not show that the pathway is active here.
Only part of this genome's gene assignments is listed here.

## Reaction sequence 1 (genes listed for only part of it)
1) Chorismate => Anthranilate. Reaction R00985 or R00986.
2) Anthranilate <=> N-(5-Phospho-D-ribosyl)anthranilate. N-(5-Phospho-D-ribosyl)anthranilate + Diphosphate <=> Anthranilate + 5-Phospho-alpha-D-ribose 1-diphosphate (R01073, EC 2.4.2.18). Catalysed by anthranilate phosphoribosyltransferase: trpD (RNZ46_10770).
3) N-(5-Phospho-D-ribosyl)anthranilate <=> 1-(2-Carboxyphenylamino)-1-deoxy-D-ribulose 5-phosphate. Reaction R03509.
4) 1-(2-Carboxyphenylamino)-1-deoxy-D-ribulose 5-phosphate <=> Indoleglycerol phosphate. 1-(2-Carboxyphenylamino)-1-deoxy-D-ribulose 5-phosphate <=> Indoleglycerol phosphate + CO2 + H2O (R03508, EC 4.1.1.48). Catalysed by indole-3-glycerol phosphate synthase: trpC (RNZ46_10765).
5) Indoleglycerol phosphate <=> L-Tryptophan. L-Serine + Indoleglycerol phosphate <=> L-Tryptophan + D-Glyceraldehyde 3-phosphate + H2O (R02722, EC 4.2.1.20). Catalysed by tryptophan synthase alpha chain: trpA (RNZ46_10750); tryptophan synthase beta chain: trpB (RNZ46_10755).

## Further reactions
2-Dehydro-3-deoxy-D-arabino-heptonate 7-phosphate => 3-Dehydroquinate. 2-Dehydro-3-deoxy-D-arabino-heptonate 7-phosphate <=> 3-Dehydroquinate + Orthophosphate (R03083, EC 4.2.3.4). Catalysed by 3-dehydroquinate synthase: aroB (RNZ46_15270).
3-Dehydroquinate <=> 3-Dehydroshikimate. 3-Dehydroquinate <=> 3-Dehydroshikimate + H2O (R03084, EC 4.2.1.10). Catalysed by 3-dehydroquinate dehydratase II: aroQ (RNZ46_01845).
5-O-(1-Carboxyvinyl)-3-phosphoshikimate => Chorismate. 5-O-(1-Carboxyvinyl)-3-phosphoshikimate <=> Chorismate + Orthophosphate (R01714, EC 4.2.3.5). Catalysed by chorismate synthase: aroC (RNZ46_15960).
Phenylpyruvate <=> L-Phenylalanine. L-Phenylalanine + 2-Oxoglutarate <=> Phenylpyruvate + L-Glutamate (R00694, EC 2.6.1.1, 2.6.1.9). Catalysed by aspartate aminotransferase: RNZ46_09965; histidinol-phosphate aminotransferase: hisC (RNZ46_15150).
3-(4-Hydroxyphenyl)pyruvate <=> L-Tyrosine. L-Tyrosine + 2-Oxoglutarate <=> 3-(4-Hydroxyphenyl)pyruvate + L-Glutamate (R00734, EC 2.6.1.1, 2.6.1.9). Catalysed by aspartate aminotransferase: RNZ46_09965; histidinol-phosphate aminotransferase: hisC.
Indoleglycerol phosphate <=> Indole. Indoleglycerol phosphate <=> Indole + D-Glyceraldehyde 3-phosphate (R02340, EC 4.2.1.20). Catalysed by tryptophan synthase alpha chain: trpA; tryptophan synthase beta chain: trpB.
Indole => L-Tryptophan. L-Serine + Indole <=> L-Tryptophan + H2O (R00674, EC 4.2.1.20). Catalysed by tryptophan synthase alpha chain: trpA; tryptophan synthase beta chain: trpB.

Name of this pathway: Phenylalanine, tyrosine and tryptophan biosynthesis - Hwangdonia lutea
KEGG pathway hws00400
Class: Metabolism > Amino acid metabolism

## Modules complete in this genome
Tryptophan biosynthesis, chorismate => tryptophan (M00023)
